sucrose biosynthesis II

Organism: Aquilegia coerulea
Source: AcoeruleaCyc enzyme list, placed on PMN pathways by enzyme name (computationally predicted pathway/genome database)

Identifier: PWY-7238
Synonyms: sucrose biosynthesis II (from starch degradation intermediates); sucrose biosynthesis II (plant cytosol)
Pathway class: Sucrose Biosynthesis
Linked pathways: maltose -> TRANS-RXN-239 -> starch degradation II; D-glucopyranose -> starch degradation II -> glucose [in] => glucose [out]
Expected taxonomic range: Viridiplantae
Evidence in the reference record: experimental
References: PMID 16661543, 17080591, 20696445, 14996213, 23393426, 16640603, 16980562

Summary (from the reference record of this pathway):
General Background Sucrose is an important disaccharide in plants and plays a major role in moving carbon through the plant via the phloem from "source" tissues such as photosynthesizing leaves to "sink" tissues such as roots [PMID 23393426]. In the light, triose phosphate, the product of photosynthetic carbon fixation, is transported from the chloroplast into the cytoplasm where it is transformed to hexose phosphate by enzymes of the gluconeogenesis pathway. These hexoses are then used in sucrose biosynthesis. However, as shown in this pathway, sucrose is also produced from the degradation of starch reserves using maltose and β-D-glucopyranose exported from the chloroplast [PMID 23393426]. About This Pathway During starch breakdown in the chloroplast, maltose and β-D-glucopyranose are liberated through a cascade of different enzymatic reactions. maltose can then be transported to the cytosol via MEX1 while β-D-glucopyranose can be transported by pGlcT. In the cytosol, the maltose is used by DPE2 to attach glucosyl units to the poorly defined class of compounds referred to as Soluble HeteroGlycans (SHG). This liberates one glucose directly, but PHS2 can also liberate the deposited glucose from SHG in the form of α-D-glucopyranose 1-phosphate [PMID 16980562, 23393426, 16640603]. This can then be used in a series of reactions shared with the other sucrose biosynthesis pathway. Namely, α-D-glucopyranose 1-phosphate can be converted to UDP-α-D-glucose and then sucrose via a sucrose 6F-phosphate intermediate. Meanwhile, the β-D-glucopyranose derived from starch degradation can be converted to β-D-glucose 6-phosphate vias the activity of cytosolic hexokinase. This product can also then be funneled toward the production of α-D-glucopyranose 1-phosphate via the activity of a phosphoglucomutase. There is another enzyme that can form sucrose - EC 2.4.1.13, sucrose synthase. However, the name of this latter enzyme is misleading, since it has been shown that under most physiological conditions it catalyzes a sucrose cleavage reaction, and is thus involved in sucrose degradation (see sucrose degradation II (sucrose synthase)).

Reactions in order:
1. a plant soluble heteroglycan + maltose <=> a plant soluble heteroglycan + D-glucopyranose (EC 2.4.1.25; RXN-14354)
   no enzyme is linked to this step in the database
2. D-glucopyranose + ATP => D-glucopyranose 6-phosphate + ADP + H+ (EC 2.7.1.1, 2.7.1.2; GLUCOKIN-RXN)
   enzyme: hexokinase, encoded by Aqcoe2G028900, Aqcoe5G219300, Aqcoe5G117600, Aqcoe5G208800, Aqcoe7G420900, Aqcoe7G151800, Aqcoe1G065200
3. D-glucopyranose 6-phosphate <=> α-D-glucopyranose 1-phosphate (EC 5.4.2.2; PHOSPHOGLUCMUT-RXN)
   enzyme: phosphoglucomutase, encoded by Aqcoe1G215100, Aqcoe3G416400, Aqcoe7G054500, Aqcoe1G142900
4. a plant soluble heteroglycan + phosphate => a plant soluble heteroglycan + α-D-glucopyranose 1-phosphate (EC 2.4.1.1; RXN-14353)
   no enzyme is linked to this step in the database
   follows step 1
5. α-D-glucopyranose 1-phosphate + UTP + H+ <=> UDP-α-D-glucose + diphosphate (EC 2.7.7.64, 2.7.7.9; GLUC1PURIDYLTRANS-RXN)
   no enzyme is linked to this step in the database
   follows step 3
6. α-D-glucose 6-phosphate <=> β-D-fructofuranose 6-phosphate (EC 5.3.1.9; PGLUCISOM-RXN)
   enzyme: glucose-6-phosphate isomerase, encoded by Aqcoe6G117300, Aqcoe5G162300
   follows step 2
7. UDP-α-D-glucose + β-D-fructofuranose 6-phosphate => sucrose 6F-phosphate + UDP + H+ (EC 2.4.1.14; SUCROSE-PHOSPHATE-SYNTHASE-RXN)
   enzyme: sucrose phosphate synthase, encoded by Aqcoe2G402400, Aqcoe5G366300, Aqcoe5G256500, Aqcoe7G378600
   follows step 5
8. sucrose 6F-phosphate + H2O => sucrose + phosphate (EC 3.1.3.24; SUCROSE-PHOSPHATASE-RXN)
   enzyme: sucrose phosphate phosphatase, encoded by Aqcoe1G146500, Aqcoe1G073100, Aqcoe1G146600, Aqcoe1G073000

Genes (21): Aqcoe2G028900, Aqcoe5G219300, Aqcoe5G117600, Aqcoe5G208800, Aqcoe7G420900, Aqcoe7G151800, Aqcoe1G065200, Aqcoe1G215100, Aqcoe3G416400, Aqcoe7G054500, Aqcoe1G142900, Aqcoe6G117300, Aqcoe5G162300, Aqcoe2G402400, Aqcoe5G366300, Aqcoe5G256500, Aqcoe7G378600, Aqcoe1G146500, Aqcoe1G073100, Aqcoe1G146600, Aqcoe1G073000
